Lipid IV(A) biosynthesis in Xanthomarina gelatinilytica

Class: Glycolipid biosynthesis. Proteins placed by automatic annotation (unreviewed entries).

Sub-pathway: lipid IV(A) from (3R)-3-hydroxytetradecanoyl-[acyl-carrier-protein] and UDP-N-acetyl-alpha-D-glucosamine
Step 2 of 6: UDP-3-O-acyl-N-acetylglucosamine deacetylase (EC 3.5.1.108); 3-hydroxyacyl-[acyl-carrier-protein] dehydratase (EC 4.2.1.59). Genes: lpxC (D778_00068, M7MIZ5)
  a UDP-3-O-[(3R)-3-hydroxyacyl]-N-acetyl-alpha-D-glucosamine + H2O = a UDP-3-O-[(3R)-3-hydroxyacyl]-alpha-D-glucosamine + acetate [RHEA:67816]
  a (3R)-hydroxyacyl-[ACP] = a (2E)-enoyl-[ACP] + H2O [RHEA:13097]
Step 6 of 6: tetraacyldisaccharide 4'-kinase (EC 2.7.1.130). Genes: lpxK (D778_00767, M7MYC4)
  a lipid A disaccharide + ATP = a lipid IVA + ADP + H(+) [RHEA:67840]
